Organism: Brenneria rubrifaciens. Proteins placed by automatic annotation (unreviewed entries).

Member: dTDP-4-amino-4,6-dideoxygalactose transaminase (EC 2.6.1.59). Genes: wecE (EH207_16145, A0A4P8QRY3)
  dTDP-4-amino-4,6-dideoxy-alpha-D-galactose + 2-oxoglutarate = dTDP-4-dehydro-6-deoxy-alpha-D-glucose + L-glutamate [RHEA:10368]
Member: UDP-N-acetylglucosamine 2-epimerase (non-hydrolyzing) (EC 5.1.3.14). Genes: wecB (EH207_16165, A0A4P8QTG1)
  UDP-N-acetyl-alpha-D-glucosamine = UDP-N-acetyl-alpha-D-mannosamine [RHEA:17213]
Member: UDP-N-acetyl-D-mannosamine dehydrogenase (EC 1.1.1.336). Genes: wecC (EH207_16160, A0A4P8R025)
  UDP-N-acetyl-alpha-D-mannosamine + 2 NAD(+) + H2O = UDP-N-acetyl-alpha-D-mannosaminouronate + 2 NADH + 3 H(+) [RHEA:25780]
Member: UDP-N-acetylglucosamine--undecaprenyl-phosphate N-acetylglucosaminephosphotransferase (EC 2.7.8.33). Genes: wecA (EH207_05815, A0A4P8QME6), wecA (EH207_16175, A0A4P8QS79)
  di-trans,octa-cis-undecaprenyl phosphate + UDP-N-acetyl-alpha-D-glucosamine = N-acetyl-alpha-D-glucosaminyl-di-trans,octa-cis-undecaprenyl diphosphate + UMP [RHEA:28090]
Member: lipopolysaccharide N-acetylmannosaminouronosyltransferase (EC 2.4.1.180). Genes: wecG (EH207_16125, A0A4P8QS70)
  UDP-N-acetyl-alpha-D-mannosaminouronate + N-acetyl-alpha-D-glucosaminyl-di-trans,octa-cis-undecaprenyl diphosphate = beta-D-ManNAcA-(1->4)-alpha-D-GlcNAc-di-trans,octa-cis-undecaprenyl diphosphate + UDP + H(+) [RHEA:28366]
Member: TDP-N-acetylfucosamine:lipid II N-acetylfucosaminyltransferase (EC 2.4.1.325). Genes: wecF (EH207_16135, A0A4P8QWF7)
  beta-D-ManNAcA-(1->4)-alpha-D-GlcNAc-di-trans,octa-cis-undecaprenyl diphosphate + dTDP-4-acetamido-4,6-dideoxy-alpha-D-galactose = alpha-D-FucNAc4-(1->4)-beta-D-ManNAcA-(1->4)-D-GlcNAc-undecaprenyl diphosphate + dTDP + H(+) [RHEA:28759]
Member: dTDP-4-amino-4,6-dideoxy-D-galactose acyltransferase (EC 2.3.1.210). Genes: wecD (EH207_16150, A0A4V1FA56)
  dTDP-4-amino-4,6-dideoxy-alpha-D-galactose + acetyl-CoA = dTDP-4-acetamido-4,6-dideoxy-alpha-D-galactose + CoA + H(+) [RHEA:34443]
Other members. Genes: wzzE (EH207_16170, A0A4P8QRW3), wzxE (EH207_16140, A0A4P8QRW8), wzyE (EH207_16130, A0A4P8QWK8), wecH (EH207_15590, A0A4P8R2B7)

Pathway: enterobacterial common antigen biosynthesis (bacterial outer membrane biogenesis) in Brenneria rubrifaciens.
